Gallimonas_merdigallinarum_corn_gapFilled_adapted (ParkinsonLab/Chicken_microbiome): N10-formyl-tetrahydrofolate biosynthesis
Organism: Candidatus Gallimonas merdigallinarum
4 reactions and 2 genes.

- NADP + 5-10-Methylenetetrahydrofolate <=> NADPH + 5-10-Methenyltetrahydrofolate in the cytosol. 5,10-methylenetetrahydrofolate:NADP+ oxidoreductase (EC 1.5.1.5), encoded by k141_110_1141_311.
- H2O + 5-10-Methenyltetrahydrofolate <=> H+ + 10-Formyltetrahydrofolate in the cytosol. 5,10-Methenyltetrahydrofolate 5-hydrolase(decyclizing) (EC 3.5.4.9), encoded by k141_110_1141_311.
- H2O + Glycine + 5-10-Methylenetetrahydrofolate <=> L-Serine + Tetrahydrofolate in the cytosol. 5,10-Methylenetetrahydrofolate:glycine hydroxymethyltransferase (EC 2.1.2.1), encoded by k141_197_1232_3.
- L-Serine + H4MPT => H2O + Glycine + 5,10-Methylenetetrahydromethanopterin in the cytosol. 5,10-methylenetetrahydromethanopterin:glycine hydroxymethyltransferase (EC 2.1.2.1), encoded by k141_197_1232_3. Closed in the default model.

Genes: k141_197_1232_3, k141_110_1141_311